Pyrimidine degradation in Phocaeicola salanitronis DSM 18170

Genome GCF_000190575.1 (Bacteroidota); 4 of 7 orthologous groups present.

- RidA, Enamine deaminase RidA (COG0251; EC 3.5.99.10): BACSA_RS00070 (WP_013616090.1, 125 aa)
- NfnB, Malonic semialdehyde reductase (COG0778; EC 1.1.1.298): BACSA_RS04125 (WP_013616860.1, 174 aa), BACSA_RS04980 (WP_013617024.1, 246 aa), BACSA_RS09100 (WP_013617814.1, 181 aa), BACSA_RS10535 (WP_052306032.1, 197 aa), BACSA_RS14780 (WP_013618837.1, 178 aa)
- RutF, NADH-flavin reductase (COG1853; EC 1.5.1.42): BACSA_RS03370 (WP_013616717.1, 188 aa), BACSA_RS16780 (WP_013619210.1, 187 aa)
- UraA, Xanthine/uracil permease (COG2233): BACSA_RS10225 (WP_013618031.1, 442 aa)
Not found in this genome: SsuD (COG2141), PncA (COG1335), YdfG (COG4221)
